MapMan bin: Nutrient uptake > nitrogen assimilation > ammonium assimilation > glutamine synthetase activities > plastidial glutamine synthetase (GLN2)
Species: Citrus clementina
Database: MapMan bin assignment (PLAZA 5.0)
Identifier: 25.1.4.1.2
Parent bin: Nutrient uptake > nitrogen assimilation > ammonium assimilation > glutamine synthetase activities

Genes assigned to this bin (1):
- LOC18032221 (glutamine synthetase leaf isozyme, chloroplastic)
